One subsystem of AGORA2 Geobacillus vulcani PSS1, a genome-scale metabolic model of Geobacillus vulcani PSS1, version 2.01: 17 reactions and 28 genes.
Reactions are grouped by the subsystem they have in other AGORA2 strains.

1. ATP phosphoribosyltransferase, EC 2.4.2.17
   ATP + 5-Phospho-alpha-D-ribose 1-diphosphate -> Diphosphate + 1-(5-Phosphoribosyl)-ATP  (cytoplasm)
   Genes: g.241237.CDS.1138 or (g.241237.CDS.1744 and unknown gene)

2. phosphoribosyl-ATP pyrophosphatase, EC 3.6.1.31
   H2O + 1-(5-Phosphoribosyl)-ATP -> H+ + Diphosphate + 1-(5-Phosphoribosyl)-AMP  (cytoplasm)
   Genes: g.241237.CDS.1351 and g.241237.CDS.1351

3. phosphoribosyl-AMP cyclohydrolase, EC 3.5.4.19
   H2O + 1-(5-Phosphoribosyl)-AMP -> 1-(5-Phosphoribosyl)-5-[(5-phosphoribosylamino)methylideneamino]imidazole-4-carboxamide  (cytoplasm)
   Genes: g.241237.CDS.1351 and g.241237.CDS.1351

4. 1-(5-phosphoribosyl)-5-[(5-phosphoribosylamino)methylideneamino)imidazole-4-carboxamide isomerase, EC 5.3.1.16
   1-(5-Phosphoribosyl)-5-[(5-phosphoribosylamino)methylideneamino]imidazole-4-carboxamide <-> 5-[(5-phospho-1-deoxyribulos-1-ylamino)methylideneamino]-1-(5-phosphoribosyl)imidazole-4-carboxamide  (cytoplasm)
   Genes: g.241237.CDS.1402

5. Imidazole-glycerol-3-phosphate synthase, EC 2.4.2.-
   L-glutamine + 5-[(5-phospho-1-deoxyribulos-1-ylamino)methylideneamino]-1-(5-phosphoribosyl)imidazole-4-carboxamide -> 5-Amino-1-(5-Phospho-D-ribosyl)imidazole-4-carboxamide + D-erythro-1-(Imidazol-4-yl)glycerol 3-phosphate + L-glutamate + H+  (cytoplasm)
   Genes: g.241237.CDS.1708 and g.241237.CDS.968

6. imidazoleglycerol-phosphate dehydratase, EC 4.2.1.19
   D-erythro-1-(Imidazol-4-yl)glycerol 3-phosphate -> H2O + 3-(Imidazol-4-yl)-2-oxopropyl phosphate  (cytoplasm)
   Genes: g.241237.CDS.1071 or g.241237.CDS.2186

7. Histidinol-phosphate aminotransferase (EC 2.6.1.9)
   2-Oxoglutarate + L-Histidinol phosphate <-> L-glutamate + 3-(Imidazol-4-yl)-2-oxopropyl phosphate  (cytoplasm)
   Genes: g.241237.CDS.2270 and g.241237.CDS.2270

8. histidinol-phosphatase, EC 3.1.3.15
   H2O + L-Histidinol phosphate -> L-Histidinol + phosphate  (cytoplasm)
   Genes: g.241237.CDS.1380 or g.241237.CDS.2745

9. histidinol dehydrogenase, EC 1.1.1.23
   H2O + L-Histidinol + 2 NAD+ -> 3 H+ + L-histidine + 2 NADH  (cytoplasm)
   Genes: g.241237.CDS.966

10. Histidase, EC 4.3.1.3
   L-histidine -> Ammonium + Urocanate  (cytoplasm)
   Genes: g.241237.CDS.506

11. Urocanase, EC 4.2.1.49
   H2O + Urocanate -> 4-Imidazolone-5-propanoate  (cytoplasm)
   Genes: g.241237.CDS.2960

12. Imidazolonepropionase, EC 3.5.2.7
   4-Imidazolone-5-propanoate + H2O -> N-Formimidoyl-L-glutamate + H+  (cytoplasm)
   Genes: g.241237.CDS.3018 or g.241237.CDS.299

13. formimidoylglutamase, EC 3.5.3.8
   N-Formimidoyl-L-glutamate + H2O + H+ -> Formamide + L-glutamate  (cytoplasm)
   Genes: g.241237.CDS.3449 or g.241237.CDS.557

14. L-histidinol:NAD+ oxidoreductase
   L-Histidinol + NAD+ <-> H+ + L-Histidinal + NADH  (cytoplasm)
   Genes: g.241237.CDS.966 or g.241237.CDS.966

15. L-histidinal:NAD+ oxidoreductase
   H2O + L-Histidinal + NAD+ -> 2 H+ + L-histidine + NADH  (cytoplasm)
   Genes: g.241237.CDS.966 or g.241237.CDS.966

16. Imidazole Acetaldeyde Dehydrogenase, EC 1.2.1.3
   H2O + imidazole-4-acetaldehyde + NAD+ -> 2 H+ + imidazol-4-ylacetate + NADH  (cytoplasm)
   Genes: g.241237.CDS.3362 or g.241237.CDS.3296 or g.241237.CDS.359 or g.241237.CDS.2861 or g.241237.CDS.2096 or g.241237.CDS.1304 or g.241237.CDS.35 or g.241237.CDS.1756

17. iad[c] amidohydrolase, EC 3.5.1.4
   H2O + Indole-3-acetamide -> indole-3-acetate + Ammonium  (cytoplasm)
   Genes: g.241237.CDS.1878 or g.241237.CDS.351

Genes: g.241237.CDS.1138, g.241237.CDS.1744, g.241237.CDS.3449, g.241237.CDS.557, g.241237.CDS.506, g.241237.CDS.966, g.241237.CDS.1380, g.241237.CDS.2745, g.241237.CDS.2270, g.241237.CDS.1708, g.241237.CDS.968, g.241237.CDS.1071, g.241237.CDS.2186, g.241237.CDS.3362, g.241237.CDS.3296, g.241237.CDS.359, g.241237.CDS.2861, g.241237.CDS.2096, g.241237.CDS.1304, g.241237.CDS.35, g.241237.CDS.1756, g.241237.CDS.1878, g.241237.CDS.351, g.241237.CDS.3018, g.241237.CDS.299, g.241237.CDS.1351, g.241237.CDS.1402, g.241237.CDS.2960

Subsystem: Histidine metabolism